EMBL GEMs Bacillus dakarensis Marseille P3515: Amino acids and related molecules
Organism: Bacillus dakarensis Marseille P3515
25 reactions and 22 genes.
The model file names no subsystems; reactions are grouped by the subsystem or pathway that their identifiers have in BiGG, VMH, KEGG or MetaCyc, so a group may be only a fragment of its pathway.

reaction | equation | compartment | EC | gene rule | PMID
APATi: Tetrahydrodipicolinate acetyltransferase | Acetyl-CoA + H2O + 2,3,4,5-Tetrahydrodipicolinate → CoA + N Acetyl L 2 amino 6 oxopimelate | cytosol | 2.3.1.-, 2.3.1.89 | WP_077211362.1 | -
APTA1i: Acetyl L L diaminopimelate aminotransferase | L-Glutamate + N Acetyl L 2 amino 6 oxopimelate → 2-Oxoglutarate + N6 Acetyl LL 2 6 diaminopimelate | cytosol | - | WP_077211344.1 | -
ADPDA: N6 acetyl LL 2 6 diaminoheptanedioate amidohydrolase | H2O + N6 Acetyl LL 2 6 diaminopimelate ⇌ LL-2,6-Diaminoheptanedioate + Acetate | cytosol | - | WP_077211363.1 | -
ORNTA_1: Ornithine transaminase | 2-Oxoglutarate + L Ornithine → L-Glutamate + L-Glutamate 5-semialdehyde | cytosol | 2.6.1.13 | WP_077210875.1 | -
HSTPTr: Histidinol phosphate transaminase | L-Glutamate + 3-(Imidazol-4-yl)-2-oxopropyl phosphate → 2-Oxoglutarate + H+ + L-Histidinol phosphate | cytosol | 2.6.1.9 | WP_077213796.1 or WP_077214745.1 | -
ORNTAC_1: Ornithine transacetylase | N2-Acetyl-L-ornithine + L-Glutamate ⇌ N-Acetyl-L-glutamate + L Ornithine | cytosol | 2.3.1.35 | WP_077211169.1 | -
OCBT_1: Ornithine carbamoyltransferase | Carbamoyl phosphate + L Ornithine ⇌ L-Citrulline + H+ + Phosphate | cytosol | 2.1.3.3 | WP_077211174.1 | -
ARGN_1: Arginase | L-Arginine + H2O → Urea + L Ornithine | cytosol | 3.5.3.1 | WP_077210512.1 | -
DHAD3: Dihydroxy acid dehydratase  2 3 dihydroxy 3 methylpentanoate | (R)-2,3-Dihydroxy-3-methylpentanoate → H2O + R 2 Oxo 3 methylpentanoate | cytosol | - | WP_077211884.1 | -
ILEDHr: Isoleucine dehydrogenase | H2O + L-Isoleucine + NAD+ ⇌ H+ + NADH + Ammonium + R 2 Oxo 3 methylpentanoate | cytosol | 1.4.1.20, 1.4.1.9 | WP_077213915.1 | -
DM1PE: 2 3 diketo 5 methylthiopentyl 1 phosphate enolase | 2,3-diketo-5-methylthio-1-phosphopentane ⇌ H+ + 2 hydroxy 3 keto 5 methylthiopentenyl 1 phosphate | cytosol | 3.1.3.77, 5.3.2.5 | WP_077214360.1 | -
HKM1PP: 2 hydroxy 3 keto 5 methylthiopentenyl 1 phosphate phophatase | H2O + 2 hydroxy 3 keto 5 methylthiopentenyl 1 phosphate → H+ + Phosphate + 1 2 dihydroxy 3 keto 5 methylthiopentene | cytosol | - | WP_077214359.1 | -
FGLU_1: Formimidoylglutamase | H2O + N-Formimidoyl-L-glutamate → L-Glutamate + Formamide | cytosol | 3.5.3.8 | - | -
HIBD: 3 hydroxyisobutyrate dehydrogenase | NAD+ + 3-Hydroxy-2-methylpropanoate → H+ + NADH + 2R 2 Methyl 3 oxopropanoate | cytosol | - | - | -
IG3PS_1: Imidazole glycerol 3 phosphate synthase | L-Glutamine + 5-[(5-phospho-1-deoxyribulos-1-ylamino)methylideneamino]-1-(5-phosphoribosyl)imidazole-4-carboxamide → 5-Amino-1-(5-Phospho-D-ribosyl)imidazole-4-carboxamide + D-erythro-1-(Imidazol-4-yl)glycerol 3-phosphate + L-Glutamate + 2 H+ | cytosol | 2.4.2.-, 4.1.3.-, 4.3.2. | WP_077214743.1 | -
IGPDH_1: Imidazoleglycerol phosphate dehydratase | D-erythro-1-(Imidazol-4-yl)glycerol 3-phosphate + H+ → H2O + 3-(Imidazol-4-yl)-2-oxopropyl phosphate | cytosol | 4.2.1.19 | WP_077214746.1 | -
MMSDHir: Methylmalonate semialdehyde dehydrogenase  acylating | CoA + NAD+ + S Methylmalonate semialdehyde → CO2 + NADH + Propanoyl-CoA | cytosol | - | WP_077213537.1 | -
PRAMPC_1: Phosphoribosyl AMP cyclohydrolase | H+ + H2O + 1-(5-Phosphoribosyl)-AMP → 1-(5-Phosphoribosyl)-5-[(5-phosphoribosylamino)methylideneamino]imidazole-4-carboxamide | cytosol | 3.5.4.19 | WP_077214742.1 | -
SHSL3: O succinylhomoserine lyase  methanethiol | O-Succinyl-L-homoserine + Methanethiol → H+ + L-Methionine + Succinate | cytosol | 4.2.99.9 | WP_077213374.1 | -
METSR_R2: L methionine R oxide  H2O2 | Hydrogen peroxide + L-Methionine → H2O + L methionine R oxide | cytosol | - | WP_077215379.1 | -
METSR_R1: L methionine R oxide reductase  trdrd | Reduced thioredoxin + L methionine R oxide → H2O + L-Methionine + Oxidized thioredoxin | cytosol | - | WP_077215379.1 | -
METSR_S2: L methionine S oxide reductase  H2O2 | Hydrogen peroxide + L-Methionine → H2O + L Methionine S oxide | cytosol | - | WP_077215173.1 | -
METSR_S1: L methionine S oxide reductase  trdrd | Reduced thioredoxin + L Methionine S oxide → H2O + L-Methionine + Oxidized thioredoxin | cytosol | 1.8.4.13, 1.8.4.14 | WP_077215173.1 | -
TRPAS1: Tryptophanase  L cysteine | L-Cysteine + H2O → H+ + Hydrogen sulfide + Ammonium + Pyruvate | cytosol | 4.4.1.1, 4.4.1.28, 4.4.1.8 | WP_077210946.1 | -
UNK5: 2 keto 4 methylthiobutyrate transamination | L-Aspartate + 2-keto-4-methylthiobutyrate → L-Methionine + Oxaloacetate | cytosol | - | WP_077213548.1 | -